RNA > regulation of transcription > silencing group
Chlamydomonas reinhardtii, MapMan bin assignment (MapMan 3, JGI v5.5)

Identifier: 27.3.70
Parent bin: RNA > regulation of transcription

Genes assigned to this bin (3):
- CHLRE_08g376350v5 (uncharacterized protein)
- CHLRE_08g383150v5 (uncharacterized protein)
- CHLRE_09g393358v5 (uncharacterized protein)
